One subsystem of Lelliottia_amnigena_S22_bc22_testmultiplegenomes (TheMEMOLab/SalmonMicrobialGenomeAtlas_SMGA), a genome-scale metabolic model of Lelliottia amnigena: 7 reactions and 16 genes.

reaction | equation | compartment | EC | gene rule | PMID
Fumarylacetoacetase | 4-fumarylacetoacetate(2-) + H2O → Acetoacetate + Fumarate + H+ | cytosol | 3.7.1.2 | Lelliottia_amnigena_S22_bc22__testmultiplegenomes.RAST.CDS.3239 | -
Arogenate dehydrogenase (NAD+) | L-Arogenate + NAD+ ⇌ CO2 + NADH + L-tyrosine | cytosol | - | Lelliottia_amnigena_S22_bc22__testmultiplegenomes.RAST.CDS.3626 or Lelliottia_amnigena_S22_bc22__testmultiplegenomes.RAST.CDS.3627 | -
2-iminoacetate synthase | S-Adenosyl-L-methionine + NADPH + L-tyrosine ⇌ 5-Deoxyadenosine + H+ + Iminoglycine + L-methionine + NADP+ + p-Cresol | cytosol | - | Lelliottia_amnigena_S22_bc22__testmultiplegenomes.RAST.CDS.2112 | -
Tyrosine Transaminase | 2-Oxoglutarate + L-tyrosine ⇌ 3-(4-hydroxyphenyl)pyruvate + L-glutamate | cytosol | 2.6.1.1, 2.6.1.5, 2.6.1.57 | (Lelliottia_amnigena_S22_bc22__testmultiplegenomes.RAST.CDS.2049 or Lelliottia_amnigena_S22_bc22__testmultiplegenomes.RAST.CDS.2050) or (Lelliottia_amnigena_S22_bc22__testmultiplegenomes.RAST.CDS.2050 or Lelliottia_amnigena_S22_bc22__testmultiplegenomes.RAST.CDS.2049) or (Lelliottia_amnigena_S22_bc22__testmultiplegenomes.RAST.CDS.1181 or Lelliottia_amnigena_S22_bc22__testmultiplegenomes.RAST.CDS.1180 or Lelliottia_amnigena_S22_bc22__testmultiplegenomes.RAST.CDS.814 or Lelliottia_amnigena_S22_bc22__testmultiplegenomes.RAST.CDS.1325 or Lelliottia_amnigena_S22_bc22__testmultiplegenomes.RAST.CDS.1337 or Lelliottia_amnigena_S22_bc22__testmultiplegenomes.RAST.CDS.82 or Lelliottia_amnigena_S22_bc22__testmultiplegenomes.RAST.CDS.1768) or Lelliottia_amnigena_S22_bc22__testmultiplegenomes.RAST.CDS.4119 | -
prephenate dehydrogenase | NAD+ + Prephenate → 3-(4-hydroxyphenyl)pyruvate + CO2 + NADH | cytosol | 1.3.1.12 | (Lelliottia_amnigena_S22_bc22__testmultiplegenomes.RAST.CDS.3626 or Lelliottia_amnigena_S22_bc22__testmultiplegenomes.RAST.CDS.3627) or Lelliottia_amnigena_S22_bc22__testmultiplegenomes.RAST.CDS.841 | -
PrephenateNADP+ oxidoreductase(decarboxylating) | NADP+ + Prephenate → 3-(4-hydroxyphenyl)pyruvate + CO2 + NADPH | cytosol | 1.3.1.13 | Lelliottia_amnigena_S22_bc22__testmultiplegenomes.RAST.CDS.3627 or Lelliottia_amnigena_S22_bc22__testmultiplegenomes.RAST.CDS.3626 | -
S-Formylglutathione Hydralase | S-formylglutathionate(1-) + H2O → Formate + Reduced glutathione + H+ | cytosol | - | Lelliottia_amnigena_S22_bc22__testmultiplegenomes.RAST.CDS.3973 | -

Genes: Lelliottia_amnigena_S22_bc22__testmultiplegenomes.RAST.CDS.2112, Lelliottia_amnigena_S22_bc22__testmultiplegenomes.RAST.CDS.3239, Lelliottia_amnigena_S22_bc22__testmultiplegenomes.RAST.CDS.3626, Lelliottia_amnigena_S22_bc22__testmultiplegenomes.RAST.CDS.3627, Lelliottia_amnigena_S22_bc22__testmultiplegenomes.RAST.CDS.841, Lelliottia_amnigena_S22_bc22__testmultiplegenomes.RAST.CDS.3973, Lelliottia_amnigena_S22_bc22__testmultiplegenomes.RAST.CDS.2049, Lelliottia_amnigena_S22_bc22__testmultiplegenomes.RAST.CDS.2050, Lelliottia_amnigena_S22_bc22__testmultiplegenomes.RAST.CDS.1181, Lelliottia_amnigena_S22_bc22__testmultiplegenomes.RAST.CDS.1180, Lelliottia_amnigena_S22_bc22__testmultiplegenomes.RAST.CDS.814, Lelliottia_amnigena_S22_bc22__testmultiplegenomes.RAST.CDS.1325, Lelliottia_amnigena_S22_bc22__testmultiplegenomes.RAST.CDS.1337, Lelliottia_amnigena_S22_bc22__testmultiplegenomes.RAST.CDS.82, Lelliottia_amnigena_S22_bc22__testmultiplegenomes.RAST.CDS.1768, Lelliottia_amnigena_S22_bc22__testmultiplegenomes.RAST.CDS.4119

Subsystem: Tyrosine metabolism